pyrimidine ribonucleosides salvage I

Organism: Capsella grandiflora
Source: CgrandifloraCyc enzyme list, placed on PMN pathways by enzyme name (computationally predicted pathway/genome database)

Identifier: PWY-7193
Pathway class: Pyrimidine Nucleotide Salvage
Part of: superpathway of pyrimidine ribonucleosides salvage
Linked pathways: CMP -> CMP phosphorylation; UMP -> UTP and CTP de novo biosynthesis
Evidence in the reference record: experimental

Summary (from the reference record of this pathway):
General Background The essential ribonucleoside triphosphates (UTP and CTP) can be synthesized either de novo (see superpathway of pyrimidine ribonucleotides de novo biosynthesis) or by utilizing free pyrimidine bases (uracil and cytosine) or their nucleosides (uridine and cytidine) by importing them from the environment. Both free bases and nucleosides can be imported into the cell by specialized transporters [PMID 8982282, 22616996, 22857534]. On the other hand, nucleotides (which are phosphorylated) can not be imported due to their negative charge, and thus can not be salvaged from the environment. Salvage is very important for many types of organisms and cells. Studies with the plant Arabidopsis thaliana showed that uracil salvage is necessary for early development [PMID 19563437] and that uridine salvage plays a crucial role in photoassimilate allocation and partioning [PMID 21828290]. The inability to salvage uracil caused a light-dependent dramatic pale-green to albino phenotype, dwarfism and the inability to produce viable progeny in loss-of-function mutants [PMID 19563437]. In mammals it is generally accepted that only the liver and kidney maintain de novo pyrimidine and purine synthesis, and supply other tissues and organs, including the brain, with pyrimidine nucleosides (mainly uridine) and purine nucleosides and bases for nucleotide synthesis [PMID 11782482, 15772079, 16769123]. Any of the pyrimidine bases and pyrimidine nucleosides can in theory serve as a total source of pyrimidine for ribonucleoside triphosphates biosynthesis (and subsequently for deoxyribonucleoside triphosphates synthesis). It is well documented that yeast prefer to salvage nucleobases, while animals prefer the salvage of nucleosides. About This Pathway The key enzyme in this salvage pathway is uridine-cytidine kinase (also known as uridine kinase, EC 2.7.1.48). This enzyme catalyzes the phosphorylation of the nucleosides uridine and cytidine to their monophosphate forms. The enzyme is found in archaea, bacteria, fungi, plants and animals, although some differences exists among the enzymes. For example, the enzyme from Escherichia coli prefers GTP as the phosphate donor [PMID 211379], while the mammalian enzyme prefers ATP. The enzymes from Arabidopsis thaliana are dual-domain proteins, with the second domain resembling EC 2.4.2.9, uracil phosphoribosyltransferase, although they were shown to lack such activity [PMID 19563437]. Another enzyme that participates in the salvage of nucleosides is cytidine deaminase (EC 3.5.4.5). It has been shown in Escherichia coli that exogenously supplied cytidine is not directly converted to CMP. Instead, a very active cytidine deaminase converts it rapidly to uridine, which is phosphorylated to UMP, and eventually converted to UTP and CTP. However, exogenously supplied cytidine will be phosphorylated to CMP if cytidine deaminase is blocked by mutation. This pathway was shown to be the exclusive pyrimidine ribonucleoside salvage pathway operating in potato tubers [PMID 12244448].

Reactions in order:
1. H+ + H2O + cytidine => uridine + ammonium (EC 3.5.4.5; CYTIDEAM2-RXN)
   enzyme: cytidine deaminase, encoded by Cagra.13897s0001, Cagra.0495s0017, Cagra.0495s0018, Cagra.0495s0019
2. uridine + ATP => H+ + UMP + ADP (EC 2.7.1.48; URIDINEKIN-RXN)
   enzyme: uridine kinase, encoded by Cagra.2235s0004, Cagra.0684s0010, Cagra.0531s0001, Cagra.1914s0036, Cagra.0897s0075, Cagra.5323s0014, Cagra.11546s0016, Cagra.0876s0032, Cagra.5650s0012
3. cytidine + ATP => CMP + ADP + H+ (EC 2.7.1.48, 2.7.1.213; CYTIKIN-RXN)
   no enzyme is linked to this step in the database

Genes (13): Cagra.13897s0001, Cagra.0495s0017, Cagra.0495s0018, Cagra.0495s0019, Cagra.2235s0004, Cagra.0684s0010, Cagra.0531s0001, Cagra.1914s0036, Cagra.0897s0075, Cagra.5323s0014, Cagra.11546s0016, Cagra.0876s0032, Cagra.5650s0012
